Organism: Aurantimonas manganoxydans SI85-9A1. Proteins placed by automatic annotation (unreviewed entries).

Member: phosphatidylglycerol--prolipoprotein diacylglyceryl transferase (EC 2.5.1.145). Genes: lgt (SI859A1_02416, Q1YLY1)
  L-cysteinyl-[prolipoprotein] + a 1,2-diacyl-sn-glycero-3-phospho-(1'-sn-glycerol) = an S-1,2-diacyl-sn-glyceryl-L-cysteinyl-[prolipoprotein] + sn-glycerol 1-phosphate + H(+) [RHEA:56712]

Pathway: lipoprotein biosynthesis (diacylglyceryl transfer) (protein modification) in Aurantimonas manganoxydans SI85-9A1.
